Methylamine degradation in Sphingomonas oligophenolica

Class: One-carbon metabolism. Proteins placed by automatic annotation (unreviewed entries).

Other members. Genes: EAH84_12390 (A0A502CF16)
